Protein homeostasis > ubiquitin-proteasome system > ubiquitin-fold protein deconjugation > SUMO deconjugation > protease (OTS)
Fragaria vesca, MapMan bin assignment (PLAZA 5.0)

Identifier: 19.2.3.2.3
Parent bin: Protein homeostasis > ubiquitin-proteasome system > ubiquitin-fold protein deconjugation > SUMO deconjugation

Genes assigned to this bin (1):
- FvH4_4g34560
